UMP biosynthesis via salvage pathway in Domibacillus aminovorans

Class: Pyrimidine metabolism. Proteins placed by automatic annotation (unreviewed entries).

Sub-pathway: UMP from uracil
Step 1 of 1: uracil phosphoribosyltransferase (EC 2.4.2.9). Genes: upp (AWH49_04280, A0A177L0D4)
  UMP + diphosphate = 5-phospho-alpha-D-ribose 1-diphosphate + uracil [RHEA:13017]
